Protein biosynthesis > organelle machinery > plastidial ribosome biogenesis > small ribosomal subunit proteome > component uS13c or uS13m
Arabidopsis thaliana, MapMan bin assignment (MapMan store resource 532)

Identifier: 17.6.2.3.13
Parent bin: Protein biosynthesis > organelle machinery > plastidial ribosome biogenesis > small ribosomal subunit proteome

Genes assigned to this bin (1):
- EMB3137 (Ribosomal protein S13/S18 family)
